Pathway: Pantothenate and CoA biosynthesis - Corynebacterium lactis
KEGG pathway clw00770
Organism: Corynebacterium lactis (Prokaryotes > Bacteria > Actinomycetota > Corynebacterium)
Projected from a reference pathway through KEGG orthologs, so not all of it need apply to this organism.
Class: Metabolism > Metabolism of cofactors and vitamins

Pantothenate biosynthesis, valine/L-aspartate => pantothenate (module M00119, complete in this genome)
(1) L-Valine <=> 3-Methyl-2-oxobutanoic acid. L-Valine + 2-Oxoglutarate <=> 3-Methyl-2-oxobutanoic acid + L-Glutamate (R01214, EC 2.6.1.42). Catalysed by branched-chain amino acid aminotransferase: CLAC_08080.
(2) 3-Methyl-2-oxobutanoic acid => 2-Dehydropantoate. 5,10-Methylenetetrahydrofolate + 3-Methyl-2-oxobutanoic acid + H2O <=> Tetrahydrofolate + 2-Dehydropantoate (R01226, EC 2.1.2.11). Catalysed by 3-methyl-2-oxobutanoate hydroxymethyltransferase: CLAC_08240.
(3) 2-Dehydropantoate <=> (R)-Pantoate. (R)-Pantoate + NADP+ <=> 2-Dehydropantoate + NADPH + H+ (R02472, EC 1.1.1.169). Catalysed by 2-dehydropantoate 2-reductase: CLAC_08170.
(4) New starting compound: L-Aspartate => beta-Alanine. L-Aspartate <=> beta-Alanine + CO2 (R00489, EC 4.1.1.11). Catalysed by aspartate 1-decarboxylase: CLAC_10820.
(5) (R)-Pantoate + beta-Alanine => Pantothenate. ATP + (R)-Pantoate + beta-Alanine <=> AMP + Diphosphate + Pantothenate (R02473, EC 6.3.2.1). Catalysed by pantoate--beta-alanine ligase: CLAC_10825.

Coenzyme A biosynthesis, pantothenate => CoA (module M00120, complete in this genome)
(1) Pantothenate => D-4'-Phosphopantothenate. ATP + Pantothenate <=> ADP + D-4'-Phosphopantothenate (R03018, EC 2.7.1.33). Catalysed by type I pantothenate kinase: CLAC_08900.
(2) D-4'-Phosphopantothenate => (R)-4'-Phosphopantothenoyl-L-cysteine. CTP + D-4'-Phosphopantothenate + L-Cysteine <=> CMP + Diphosphate + (R)-4'-Phosphopantothenoyl-L-cysteine (R04231, EC 6.3.2.5). Catalysed by phosphopantothenoylcysteine decarboxylase / phosphopantothenate---cysteine ligase: CLAC_06070.
(3) (R)-4'-Phosphopantothenoyl-L-cysteine => Pantetheine 4'-phosphate. (R)-4'-Phosphopantothenoyl-L-cysteine <=> Pantetheine 4'-phosphate + CO2 (R03269, EC 4.1.1.36). Catalysed by phosphopantothenoylcysteine decarboxylase / phosphopantothenate---cysteine ligase: CLAC_06070.
(4) Pantetheine 4'-phosphate <=> Dephospho-CoA. ATP + Pantetheine 4'-phosphate <=> Diphosphate + Dephospho-CoA (R03035, EC 2.7.7.3). Catalysed by pantetheine-phosphate adenylyltransferase: coaD (CLAC_05040).
(5) Dephospho-CoA => CoA. ATP + Dephospho-CoA <=> ADP + CoA (R00130, EC 2.7.1.24). Catalysed by dephospho-CoA kinase: coaE (CLAC_07170).

Further reactions
CoA + Apo-[acyl-carrier protein] => Acyl-carrier protein + Adenosine 3',5'-bisphosphate. CoA + Apo-[acyl-carrier protein] <=> Adenosine 3',5'-bisphosphate + Acyl-carrier protein (R01625, EC 2.7.8.7). Catalysed by holo-[acyl-carrier protein] synthase: CLAC_03180.
Pyruvate => (S)-2-Acetolactate. (S)-2-Acetolactate + CO2 <=> 2 Pyruvate (R00226, EC 2.2.1.6). Catalysed by acetolactate synthase I/II/III large subunit: CLAC_04795, CLAC_08215; acetolactate synthase I/III small subunit: CLAC_04800.
(S)-2-Acetolactate => (R)-2,3-Dihydroxy-3-methylbutanoate. (R)-2,3-Dihydroxy-3-methylbutanoate + NADP+ <=> (S)-2-Acetolactate + NADPH + H+ (R04439, EC 1.1.1.86). Catalysed by ketol-acid reductoisomerase: CLAC_04805.
(R)-2,3-Dihydroxy-3-methylbutanoate => 3-Methyl-2-oxobutanoic acid. (R)-2,3-Dihydroxy-3-methylbutanoate <=> 3-Methyl-2-oxobutanoic acid + H2O (R04441, EC 4.2.1.9). Catalysed by dihydroxy-acid dehydratase: CLAC_04780.
Pantetheine => Pantetheine 4'-phosphate. ATP + Pantetheine <=> ADP + Pantetheine 4'-phosphate (R02971, EC 2.7.1.33). Catalysed by type I pantothenate kinase: CLAC_08900.
N-((R)-Pantothenoyl)-L-cysteine => (R)-4'-Phosphopantothenoyl-L-cysteine. ATP + N-((R)-Pantothenoyl)-L-cysteine <=> ADP + (R)-4'-Phosphopantothenoyl-L-cysteine (R04391, EC 2.7.1.33). Catalysed by type I pantothenate kinase: CLAC_08900.

Modules complete in this genome
Valine/isoleucine biosynthesis, pyruvate => valine / 2-oxobutanoate => isoleucine (M00019)
Pantothenate biosynthesis, valine/L-aspartate => pantothenate (M00119)
Coenzyme A biosynthesis, pantothenate => CoA (M00120)
